One subsystem of EMBL GEMs Desulfosporosinus lacus DSM 15449, a genome-scale metabolic model of Desulfosporosinus lacus DSM 15449: 11 reactions and 17 genes.
The model file names no subsystems; reactions are grouped by the subsystem or pathway that their identifiers have in BiGG, VMH, KEGG or MetaCyc, so a group may be only a fragment of its pathway.

1. Calcium transport via ABC system, EC 3.6.3.8
   ATP [cytosol] + H2O [cytosol] + Calcium [extracellular space] => ADP [cytosol] + Calcium [cytosol] + H+ [cytosol] + Phosphate [cytosol]
   Genes: WP_073029824.1

2. Formate dehydrogenase (quinone-8: 2 protons), EC 1.2.2.1
   Formate [cytosol] + 3 H+ [cytosol] + Ubiquinone-8 [cytosol] => CO2 [cytosol] + Ubiquinol-8 [cytosol] + 2 H+ [extracellular space]
   Genes: WP_073030847.1

3. Glycerol-3-phosphate dehydrogenase (ubiquinone-8)
   Glycerol 3-phosphate + Ubiquinone-8 => Dihydroxyacetone phosphate + Ubiquinol-8  (cytosol)
   Genes: WP_073027594.1 and WP_073027596.1

4. Glycerol-3-phosphate dehydrogenase (menaquinone-8)
   Glycerol 3-phosphate + Menaquinone 8 => Dihydroxyacetone phosphate + Menaquinol 8  (cytosol)
   Genes: WP_073027594.1 and WP_073027596.1

5. Glycerol-3-phosphate dehydrogenase (demethylmenaquinone-8), EC 1.1.99.5
   2-Demethylmenaquinone 8 + Glycerol 3-phosphate => 2-Demethylmenaquinol 8 + Dihydroxyacetone phosphate  (cytosol)
   Genes: WP_073027594.1 and WP_073027596.1

6. L-Lactate dehydrogenase (ubiquinone), EC 1.1.2.3
   L-Lactate + Ubiquinone-8 => Pyruvate + Ubiquinol-8  (cytosol)
   Genes: WP_073028183.1 or (WP_073032731.1 and WP_073032732.1 and WP_073032734.1)

7. L-Lactate dehydrogenase (menaquinone), EC 1.1.2.3
   L-Lactate + Menaquinone 8 => Menaquinol 8 + Pyruvate  (cytosol)
   Genes: WP_073028183.1 or (WP_073032731.1 and WP_073032732.1 and WP_073032734.1)

8. NADH dehydrogenase (ubiquinone-8 )
   H+ + NADH + Ubiquinone-8 => NAD+ + Ubiquinol-8  (cytosol)
   Genes: WP_073031461.1

9. Nitrate reductase (Ubiquinol-8) (periplasm)
   2 H+ [cytosol] + Nitrate [cytosol] + Ubiquinol-8 [cytosol] => H2O [cytosol] + Nitrite [cytosol] + Ubiquinone-8 [cytosol] + 2 H+ [periplasm]

10. Nitrite Reductase (NADH), EC 1.7.1.4
   5 H+ + 3 NADH + Nitrite => 2 H2O + 3 NAD+ + Ammonium  (cytosol)
   Genes: WP_073029292.1

11. Thioredoxin reductase (NADPH), EC 1.8.1.9
   H+ + NADPH + Oxidized thioredoxin => NADP+ + Reduced thioredoxin  (cytosol)
   Genes: WP_073027718.1 or WP_073029016.1 or WP_073031067.1 or WP_073031430.1 or WP_073031572.1 or WP_073031573.1 or WP_073031909.1

Subsystem: Oxidative Phosphorylation